Coenzyme A biosynthesis in Candidatus Protochlamydia naegleriophila

Class: Cofactor biosynthesis. Proteins placed by automatic annotation (unreviewed entries).

Sub-pathway: CoA from (R)-pantothenate
Step 4 of 5: pantetheine-phosphate adenylyltransferase (EC 2.7.7.3). Genes: coaD (PNK_2302, A0A0U5CSA1)
  (R)-4'-phosphopantetheine + ATP + H(+) = 3'-dephospho-CoA + diphosphate [RHEA:19801]
Step 5 of 5: dephospho-CoA kinase (EC 2.7.1.24). Genes: coaE (PNK_0225, A0A0U5JDM0)
  3'-dephospho-CoA + ATP = ADP + CoA + H(+) [RHEA:18245]
